D-serine degradation

Organism: Vitis vinifera
Source: GrapeCyc enzyme list, placed on PMN pathways by enzyme name (computationally predicted pathway/genome database)

Reaction steps:
1. D-serine => 2-aminoprop-2-enoate + H2O (RXN-15581)
   no enzyme is linked to this step in the database
2. 2-aminoprop-2-enoate => 2-iminopropanoate (RXN-15124; spontaneous)
3. 2-iminopropanoate + H2O => pyruvate + ammonium (EC 3.5.99.10; RXN-15127; spontaneous)
   enzyme: 2-iminopropanoate deaminase, encoded by Vitvi19g02013, Vitvi17g04247

Genes (2): Vitvi19g02013, Vitvi17g04247

Identifier: PWY0-1535
Pathway class: D-Amino Acid Degradation
Part of: D-serine metabolism
Linked pathways: D-serine -> serine racemization
Evidence in the reference record: experimental
